Lipoprotein biosynthesis (N-acyl transfer) in Bradyrhizobium sacchari

Class: Protein modification. Proteins placed by automatic annotation (unreviewed entries).

Member: apolipoprotein N-acyltransferase (EC 2.3.1.269). Genes: lnt (FBZ95_102755, A0A560KDW2)
  N-terminal S-1,2-diacyl-sn-glyceryl-L-cysteinyl-[lipoprotein] + a glycerophospholipid = N-acyl-S-1,2-diacyl-sn-glyceryl-L-cysteinyl-[lipoprotein] + a 2-acyl-sn-glycero-3-phospholipid + H(+) [RHEA:48228]
